Iron-sulfur cluster biosynthesis in Tindallia californiensis

Class: Cofactor biosynthesis. Proteins placed by automatic annotation (unreviewed entries).

Member: cysteine desulfurase (EC 2.8.1.7). Genes: iscS (SAMN05192546_105109, A0A1H3NGW1)
  (sulfur carrier)-H + L-cysteine = (sulfur carrier)-SH + L-alanine [RHEA:43892]
